Pathway: Fructose and mannose metabolism - Chryseobacterium taihuense
KEGG pathway ctai00051
Organism: Chryseobacterium taihuense (Prokaryotes > Bacteria > Bacteroidota > Chryseobacterium)
Genes are placed on KEGG's reference pathway by orthology. The organism may not use every step.
Only part of this genome's gene assignments is listed here.
Class: Metabolism > Carbohydrate metabolism

[GDP-Man biosynthesis, Fru-6P => GDP-Man (module M01000, complete in this genome)]
1) D-Fructose 6-phosphate <=> D-Mannose 6-phosphate. D-Mannose 6-phosphate <=> D-Fructose 6-phosphate (R00772, EC 5.3.1.8). Catalysed by mannose-6-phosphate isomerase: algA (NCTC12078_02769).
2) D-Mannose 6-phosphate <=> D-Mannose 1-phosphate (R01818, EC 5.4.2.8). Catalysed by phosphomannomutase: algC (NCTC12078_02467).
3) D-Mannose 1-phosphate => GDP-mannose. GTP + D-Mannose 1-phosphate <=> Diphosphate + GDP-mannose (R00885, EC 2.7.7.13). Catalysed by mannose-1-phosphate guanylyltransferase: rfbM (NCTC12078_01318), manC1 (NCTC12078_02367).

[GDP-L-Fuc biosynthesis, GDP-Man => GDP-L-Fuc (module M01016, complete in this genome)]
1) GDP-mannose => GDP-4-dehydro-6-deoxy-D-mannose. GDP-mannose <=> GDP-4-dehydro-6-deoxy-D-mannose + H2O (R00888, EC 4.2.1.47). Catalysed by GDPmannose 4,6-dehydratase: gmd (NCTC12078_01316).
2) GDP-4-dehydro-6-deoxy-D-mannose => GDP-L-fucose. GDP-L-fucose + NADP+ <=> GDP-4-dehydro-6-deoxy-D-mannose + NADPH + H+ (R05692, EC 1.1.1.271). Catalysed by GDP-L-fucose synthase: fcl (NCTC12078_01317).

[Further reactions]
- D-Fructose 6-phosphate => D-Fructose 1,6-bisphosphate. ATP + D-Fructose 6-phosphate <=> ADP + D-Fructose 1,6-bisphosphate (R00756, EC 2.7.1.11). Catalysed by 6-phosphofructokinase 1: pfkA (NCTC12078_02688).
- D-Fructose 1,6-bisphosphate => D-Fructose 6-phosphate. D-Fructose 1,6-bisphosphate + H2O <=> D-Fructose 6-phosphate + Orthophosphate (R00762, EC 3.1.3.11). Catalysed by fructose-1,6-bisphosphatase I: fbp (NCTC12078_03453).
- D-Fructose 1,6-bisphosphate <=> D-Glyceraldehyde 3-phosphate. D-Fructose 1,6-bisphosphate <=> Glycerone phosphate + D-Glyceraldehyde 3-phosphate (R01068, EC 4.1.2.13). Catalysed by fructose-bisphosphate aldolase, class II: fba (NCTC12078_02325).
- D-Glyceraldehyde 3-phosphate <=> Glycerone phosphate (R01015, EC 5.3.1.1). Catalysed by triosephosphate isomerase (TIM): tpiA (NCTC12078_01208).
- D-Fructose 1-phosphate <=> Glycerone phosphate + D-Glyceraldehyde (R02568, EC 4.1.2.13). Catalysed by fructose-bisphosphate aldolase, class II: fba.
- D-Allose 6-phosphate <=> D-Allulose 6-phosphate (R09030, EC 5.3.1.6). Catalysed by ribose 5-phosphate isomerase B: rpiB (NCTC12078_02194).
- L-Fucose => L-Fucono-1,5-lactone. L-Fucose + NAD+ <=> L-Fucono-1,5-lactone + NADH + H+ (R08926, EC 1.1.1.122). Catalysed by D-threo-aldose 1-dehydrogenase: pld1 (NCTC12078_00285).

[Modules complete in this genome]
- GDP-L-Fuc biosynthesis, GDP-Man => GDP-L-Fuc (M01016)
- GDP-Man biosynthesis, Fru-6P => GDP-Man (M01000)
